Organism: Thermanaeromonas toyohensis ToBE. Proteins placed by automatic annotation (unreviewed entries).

Member: ribonucleoside-diphosphate reductase (EC 1.17.4.1). Genes: SAMN00808754_1918 (A0A1W1VWC9)
  a 2'-deoxyribonucleoside 5'-diphosphate + [thioredoxin]-disulfide + H2O = a ribonucleoside 5'-diphosphate + [thioredoxin]-dithiol [RHEA:23252]

Pathway: DNA replication (genetic information processing) in Thermanaeromonas toyohensis ToBE.
